Organism: Pseudotsuga menziesii
Source: PlantRegMap
Method: promoter scan with the factor's binding motif, no further support

Genes with the motif in their promoter (129):
PSME_00051167 PSME_00012812 PSME_00005582 PSME_00050335 PSME_00011651 PSME_00025270 PSME_00028310 PSME_00054374 PSME_00026548 PSME_00050419 PSME_00054155 PSME_00039900 PSME_00032736 PSME_00018228 PSME_00045132 PSME_00042536 PSME_00002673 PSME_00017523 PSME_00050010 PSME_00017278 PSME_00026062 PSME_00036930 PSME_00039910 PSME_00012372 PSME_00004389
PSME_00037602 PSME_00046133 PSME_00017437 PSME_00041690 PSME_00053968 PSME_00033359 PSME_00012455 PSME_00026260 PSME_00023293 PSME_00004524 PSME_00010025 PSME_00052647 PSME_00055796 PSME_00026865 PSME_00011872 PSME_00032456 PSME_00013250 PSME_00045355 PSME_00007295 PSME_00020670 PSME_00003631 PSME_00049555 PSME_00037720 PSME_00030181 PSME_00049381
PSME_00014920 PSME_00001244 PSME_00029157 PSME_00021117 PSME_00020684 PSME_00030085 PSME_00021598 PSME_00027080 PSME_00001981 PSME_00016371 PSME_00023166 PSME_00001672 PSME_00013337 PSME_00042927 PSME_00009892 PSME_00006975 PSME_00054932 PSME_00055226 PSME_00044415 PSME_00027898 PSME_00016528 PSME_00034216 PSME_00047320 PSME_00001496 PSME_00029558
PSME_00030885 PSME_00017935 PSME_00036044 PSME_00042094 PSME_00014079 PSME_00012577 PSME_00023518 PSME_00028873 PSME_00001968 PSME_00034285 PSME_00016640 PSME_00002046 PSME_00040369 PSME_00006566 PSME_00012668 PSME_00021881 PSME_00041483 PSME_00014699 PSME_00012632 PSME_00045467 PSME_00035294 PSME_00018752 PSME_00050657 PSME_00051259 PSME_00037492
PSME_00030525 PSME_00011275 PSME_00000985 PSME_00042925 PSME_00030056 PSME_00010298 PSME_00046990 PSME_00002620 PSME_00000485 PSME_00010435 PSME_00053516 PSME_00057059 PSME_00011624 PSME_00024872 PSME_00047616 PSME_00034830 PSME_00041164 PSME_00007753 PSME_00008508 PSME_00054397 PSME_00039507 PSME_00055734 PSME_00036522 PSME_00033520 PSME_00031360
PSME_00024087 PSME_00031835 PSME_00057243 PSME_00023586

Regulon: PSME_00038667 targets
